Peptidoglycan biosynthesis - Microbacterium binotii
KEGG pathway mbin00550
Organism: Microbacterium binotii (Prokaryotes > Bacteria > Actinomycetota > Microbacterium)
Genes are placed on KEGG's reference pathway by orthology. The organism may not use every step.
Only part of this genome's gene assignments is listed here.
Class: Metabolism > Glycan biosynthesis and metabolism

## Reactions
- UDP-N-acetyl-alpha-D-glucosamine => UDP-N-acetyl-3-(1-carboxyvinyl)-D-glucosamine. Phosphoenolpyruvate + UDP-N-acetyl-alpha-D-glucosamine <=> UDP-N-acetyl-3-(1-carboxyvinyl)-D-glucosamine + Orthophosphate (R00660, EC 2.5.1.7). Catalysed by UDP-N-acetylglucosamine 1-carboxyvinyltransferase: murA (LXM64_07450).
- UDP-N-acetyl-3-(1-carboxyvinyl)-D-glucosamine => UDP-N-acetylmuramate. UDP-N-acetylmuramate + NAD+ <=> UDP-N-acetyl-3-(1-carboxyvinyl)-D-glucosamine + NADH + H+ (R03191, EC 1.3.1.98). Catalysed by UDP-N-acetylmuramate dehydrogenase: LXM64_03855.
- UDP-N-acetylmuramate => UDP-N-acetylmuramoyl-L-alanine. ATP + UDP-N-acetylmuramate + L-Alanine <=> ADP + Orthophosphate + UDP-N-acetylmuramoyl-L-alanine (R03193, EC 6.3.2.8). Catalysed by UDP-N-acetylmuramate--alanine ligase: murC (LXM64_10000).
- UDP-N-acetylmuramoyl-L-alanine => UDP-N-acetylmuramoyl-L-alanyl-D-glutamate. ATP + UDP-N-acetylmuramoyl-L-alanine + D-Glutamate <=> ADP + Orthophosphate + UDP-N-acetylmuramoyl-L-alanyl-D-glutamate (R02783, EC 6.3.2.9). Catalysed by UDP-N-acetylmuramoylalanine--D-glutamate ligase: murD (LXM64_10020).
- UDP-N-acetylmuramoyl-L-alanyl-gamma-D-glutamyl-L-lysine + D-Alanyl-D-alanine => UDPMurNAc(oyl-L-Ala-D-gamma-Glu-L-Lys-D-Ala-D-Ala). ATP + UDP-N-acetylmuramoyl-L-alanyl-gamma-D-glutamyl-L-lysine + D-Alanyl-D-alanine <=> ADP + Orthophosphate + UDPMurNAc(oyl-L-Ala-D-gamma-Glu-L-Lys-D-Ala-D-Ala) (R04573, EC 6.3.2.10). Catalysed by UDP-N-acetylmuramoyl-tripeptide--D-alanyl-D-alanine ligase: LXM64_10030.
- UDPMurNAc(oyl-L-Ala-D-gamma-Glu-L-Lys-D-Ala-D-Ala) + di-trans,poly-cis-Undecaprenyl phosphate => MurAc(oyl-L-Ala-D-gamma-Glu-L-Lys-D-Ala-D-Ala)-diphospho-undecaprenol. UDPMurNAc(oyl-L-Ala-D-gamma-Glu-L-Lys-D-Ala-D-Ala) + di-trans,poly-cis-Undecaprenyl phosphate <=> UMP + MurAc(oyl-L-Ala-D-gamma-Glu-L-Lys-D-Ala-D-Ala)-diphospho-undecaprenol (R05629, EC 2.7.8.13). Catalysed by phospho-N-acetylmuramoyl-pentapeptide-transferase: mraY (LXM64_10025).
- MurAc(oyl-L-Ala-D-gamma-Glu-L-Lys-D-Ala-D-Ala)-diphospho-undecaprenol => Undecaprenyl-diphospho-N-acetylmuramoyl-(N-acetylglucosamine)-L-alanyl-gamma-D-glutamyl-L-lysyl-D-alanyl-D-alanine. MurAc(oyl-L-Ala-D-gamma-Glu-L-Lys-D-Ala-D-Ala)-diphospho-undecaprenol + UDP-N-acetyl-alpha-D-glucosamine <=> Undecaprenyl-diphospho-N-acetylmuramoyl-(N-acetylglucosamine)-L-alanyl-gamma-D-glutamyl-L-lysyl-D-alanyl-D-alanine + UDP (R05662, EC 2.4.1.227). Catalysed by UDP-N-acetylglucosamine--N-acetylmuramyl-(pentapeptide) pyrophosphoryl-undecaprenol N-acetylglucosamine transferase: LXM64_10010.
- Undecaprenyl-diphospho-N-acetylmuramoyl-(N-acetylglucosamine)-L-alanyl-gamma-D-glutamyl-L-lysyl-D-alanyl-D-alanine => Undecaprenyl-diphospho-N-acetylmuramoyl-(N-acetylglucosamine)-L-alanyl-D-isoglutaminyl-L-lysyl-D-alanyl-D-alanine. ATP + Undecaprenyl-diphospho-N-acetylmuramoyl-(N-acetylglucosamine)-L-alanyl-gamma-D-glutamyl-L-lysyl-D-alanyl-D-alanine + Ammonia <=> ADP + Orthophosphate + Undecaprenyl-diphospho-N-acetylmuramoyl-(N-acetylglucosamine)-L-alanyl-D-isoglutaminyl-L-lysyl-D-alanyl-D-alanine (R05030, EC 6.3.5.13). Catalysed by lipid II isoglutaminyl synthase (glutamine-hydrolysing): LXM64_09075.
- UDP-N-acetylmuramoyl-L-alanyl-D-glutamate => UDP-N-acetylmuramoyl-L-alanyl-gamma-D-glutamyl-meso-2,6-diaminopimelate. ATP + UDP-N-acetylmuramoyl-L-alanyl-D-glutamate + meso-2,6-Diaminoheptanedioate <=> ADP + Orthophosphate + UDP-N-acetylmuramoyl-L-alanyl-gamma-D-glutamyl-meso-2,6-diaminopimelate (R02788, EC 6.3.2.13). Catalysed by UDP-N-acetylmuramoyl-L-alanyl-D-glutamate--2,6-diaminopimelate ligase: LXM64_11345.
- UDP-N-acetylmuramoyl-L-alanyl-gamma-D-glutamyl-meso-2,6-diaminopimelate + D-Alanyl-D-alanine => UDP-N-acetylmuramoyl-L-alanyl-D-glutamyl-6-carboxy-L-lysyl-D-alanyl-D-alanine. ATP + UDP-N-acetylmuramoyl-L-alanyl-gamma-D-glutamyl-meso-2,6-diaminopimelate + D-Alanyl-D-alanine <=> ADP + Orthophosphate + UDP-N-acetylmuramoyl-L-alanyl-D-glutamyl-6-carboxy-L-lysyl-D-alanyl-D-alanine (R04617, EC 6.3.2.10). Catalysed by UDP-N-acetylmuramoyl-tripeptide--D-alanyl-D-alanine ligase: LXM64_10030.
- UDP-N-acetylmuramoyl-L-alanyl-D-glutamyl-6-carboxy-L-lysyl-D-alanyl-D-alanine + di-trans,poly-cis-Undecaprenyl phosphate => Undecaprenyl-diphospho-N-acetylmuramoyl-L-alanyl-D-glutamyl-meso-2,6-diaminopimeloyl-D-alanyl-D-alanine. UDP-N-acetylmuramoyl-L-alanyl-D-glutamyl-6-carboxy-L-lysyl-D-alanyl-D-alanine + di-trans,poly-cis-Undecaprenyl phosphate <=> UMP + Undecaprenyl-diphospho-N-acetylmuramoyl-L-alanyl-D-glutamyl-meso-2,6-diaminopimeloyl-D-alanyl-D-alanine (R05630, EC 2.7.8.13). Catalysed by phospho-N-acetylmuramoyl-pentapeptide-transferase: mraY.
- Undecaprenyl-diphospho-N-acetylmuramoyl-L-alanyl-D-glutamyl-meso-2,6-diaminopimeloyl-D-alanyl-D-alanine => Undecaprenyl-diphospho-N-acetylmuramoyl-(N-acetylglucosamine)-L-alanyl-D-glutamyl-meso-2,6-diaminopimeloyl-D-alanyl-D-alanine. Undecaprenyl-diphospho-N-acetylmuramoyl-L-alanyl-D-glutamyl-meso-2,6-diaminopimeloyl-D-alanyl-D-alanine + UDP-N-acetyl-alpha-D-glucosamine <=> Undecaprenyl-diphospho-N-acetylmuramoyl-(N-acetylglucosamine)-L-alanyl-D-glutamyl-meso-2,6-diaminopimeloyl-D-alanyl-D-alanine + UDP (R05032, EC 2.4.1.227). Catalysed by UDP-N-acetylglucosamine--N-acetylmuramyl-(pentapeptide) pyrophosphoryl-undecaprenol N-acetylglucosamine transferase: LXM64_10010.
- UDP-N-acetyl-3-(1-carboxyvinyl)-D-glucosamine => UDP-N-acetylmuramate. UDP-N-acetylmuramate + NADP+ <=> UDP-N-acetyl-3-(1-carboxyvinyl)-D-glucosamine + NADPH + H+ (R03192, EC 1.3.1.98). Catalysed by UDP-N-acetylmuramate dehydrogenase: LXM64_03855.
- D-Alanine <=> D-Alanyl-D-alanine. ATP + 2 D-Alanine <=> ADP + Orthophosphate + D-Alanyl-D-alanine (R01150, EC 6.3.2.4). Catalysed by D-alanine-D-alanine ligase: LXM64_07465, LXM64_09295.
- trans,trans-Farnesyl diphosphate => di-trans,poly-cis-Undecaprenyl diphosphate. trans,trans-Farnesyl diphosphate + 8 Isopentenyl diphosphate <=> di-trans,poly-cis-Undecaprenyl diphosphate + 8 Diphosphate (R06447, EC 2.5.1.31). Catalysed by undecaprenyl diphosphate synthase: LXM64_09370.
- di-trans,poly-cis-Undecaprenyl diphosphate => di-trans,poly-cis-Undecaprenyl phosphate. di-trans,poly-cis-Undecaprenyl diphosphate + H2O <=> di-trans,poly-cis-Undecaprenyl phosphate + Orthophosphate (R05627, EC 3.6.1.27). Catalysed by undecaprenyl-diphosphatase: LXM64_08360.

## Other genes on the map
- LXM64_10035: penicillin-binding protein 2 [K03587; EC 3.4.16.4]
- ftsW (LXM64_10015): putative lipid II flippase FtsW [K03588; EC 2.4.99.28]
- LXM64_00160: penicillin-binding protein 2 [K05364]
- LXM64_03765: serine hydrolase [K07258; EC 3.4.16.4]
- LXM64_14270: D-alanyl-D-alanine carboxypeptidase [K07258; EC 3.4.16.4]
- LXM64_01150: M15 family metallopeptidase [K07260; EC 3.4.17.14]
- LXM64_04975: M15 family metallopeptidase [K07260; EC 3.4.17.14]
- LXM64_15115: M15 family metallopeptidase [K07260; EC 3.4.17.14]
